A KEGG organism pathway
Organism: Neoundibacterium piscinae (Prokaryotes > Bacteria > Betaproteobacteria > Neoundibacterium)
Projected from a reference pathway through KEGG orthologs, so not all of it need apply to this organism.

Reaction sequence 1 (genes listed for only part of it)
1) D-Glucose 1-phosphate => dTDP-glucose. dTTP + D-Glucose 1-phosphate <=> Diphosphate + dTDP-glucose (R02328, EC 2.7.7.24). Catalysed by glucose-1-phosphate thymidylyltransferase: rfbA (EJG51_010170).
2) dTDP-glucose => dTDP-4-oxo-6-deoxy-D-glucose. dTDP-glucose <=> dTDP-4-oxo-6-deoxy-D-glucose + H2O (R06513, EC 4.2.1.46). Catalysed by dTDP-glucose 4,6-dehydratase: rfbB (EJG51_010160).
3) dTDP-4-oxo-6-deoxy-D-glucose => dTDP-4-dehydro-beta-L-rhamnose. Reaction R06514. No gene is listed for this step.
4) dTDP-4-dehydro-beta-L-rhamnose => dTDP-L-rhamnose. dTDP-L-rhamnose + NADP+ <=> dTDP-4-dehydro-beta-L-rhamnose + NADPH + H+ (R02777, EC 1.1.1.133). Catalysed by dTDP-4-dehydrorhamnose reductase: rfbD (EJG51_010165).

Further reactions
  D-Glucose 1-phosphate <=> D-Glucose 6-phosphate (R08639, EC 5.4.2.2). Catalysed by phosphomannomutase / phosphoglucomutase: EJG51_016680.
  1D-myo-Inositol 3-phosphate => myo-Inositol. 1D-myo-Inositol 3-phosphate + H2O <=> myo-Inositol + Orthophosphate (R01187, EC 3.1.3.25). Catalysed by myo-inositol-1(or 4)-monophosphatase: EJG51_004585.
  D-Glucose => D-Glucose 6-phosphate. ATP + D-Glucose <=> ADP + D-Glucose 6-phosphate (R00299, EC 2.7.1.2). Catalysed by glucokinase: EJG51_007175, glk (EJG51_007180).

Compounds on the reference map, across all species
D-Glucose; D-Glucose 6-phosphate; D-Glucose 1-phosphate; myo-Inositol; Streptomycin; dTDP-4-dehydro-beta-L-rhamnose; 2,4,6/3,5-Pentahydroxycyclohexanone; dTDP-glucose; Streptidine 6-phosphate; Streptomycin 6-phosphate; 1-Amino-1-deoxy-scyllo-inositol; Dihydrostreptomycin 6-phosphate; 1-Amino-1-deoxy-scyllo-inositol 4-phosphate; 1-Guanidino-1-deoxy-scyllo-inositol 4-phosphate; 1D-1-Guanidino-3-amino-1,3-dideoxy-scyllo-inositol; dTDP-L-rhamnose; dTDP-L-dihydrostreptose; 1D-myo-Inositol 3-phosphate; 1-Guanidino-1-deoxy-scyllo-inositol; 1D-1-Guanidino-1-deoxy-3-dehydro-scyllo-inositol; O-(1->4)-alpha-L-Dihydrostreptosyl-streptidine 6-phosphate; NDP-N-methyl-L-glucosamine; N1-Amidinostreptamine 6-phosphate; dTDP-4-oxo-6-deoxy-D-glucose

The pathway described above: Streptomycin biosynthesis - Neoundibacterium piscinae
KEGG pathway upi00521
Class: Metabolism > Biosynthesis of other secondary metabolites

Streptomycin is an aminocyclitol-aminoglycoside antibiotic produced by Streptomyces griseus. Streptomycin consists of aminocyclitol (streptidine), 6-deoxyhexose (streptose), and N-methyl-L-glucosamine moieties, which are formed by independent biosynthetic pathways. All of the moieties are derived from D-glucose. The streptidine moiety is synthesized via myo-inositol, which is then oxidized at C-1 and transaminated to give scyllo-inosamine. After phosphorylation, the compound is transamidinated by arginine. The same procedure is repeated at the C-3 position. The streptose moiety is made from D-glucose via a dTDP-glucose pathway. The exact biosynthetic route for the N-methyl-L-glucosamine moiety is unknown, though the biosynthetic gene cluster have been proposed.

Related pathways
  Polyketide sugar unit biosynthesis
